One subsystem of Path2Models BMID000000140771, a genome-scale metabolic model of Acinetobacter sp. (strain ADP1): 2 reactions and 3 genes.
The model assigns no subsystems; reactions are grouped by the KEGG pathway of their KEGG reaction, so a group may be only a fragment of its pathway. Arrows are two-way because the pipeline did not curate directions.

- 2 H(+) + flavin mononucleotide + NADPH ⇌ FMNH2 + NADP(+) in the intracellular. FMNH2:NADP+ oxidoreductase (EC 1.5.1.-, 1.5.1.29, 1.5.1.38, 1.5.1.39), encoded by msuE [ACIAD3470] or MetaCyc_GJVV_3211_MONOMER.
- 2 H(+) + NADH(2-) + flavin mononucleotide ⇌ FMNH2 + NAD(+) in the intracellular. FMNH2:NAD+ oxidoreductase (EC 1.5.1.-, 1.5.1.29, 1.5.1.39, 1.5.1.41, 1.5.1.42), encoded by msuE [ACIAD3470] or MetaCyc_GJVV_1476_MONOMER.

Subsystem: Butirosin and neomycin biosynthesis